Hexose metabolism in Mucilaginibacter gossypii

Class: Carbohydrate metabolism. Proteins placed by automatic annotation (unreviewed entries).

Member: aldose 1-epimerase (EC 5.1.3.3). Genes: SAMN05192573_10171 (A0A1G7MXL1), SAMN05192573_104288 (A0A1G7W3F6), SAMN05192573_12815 (A0A1G8MMN7)
  alpha-D-glucose = beta-D-glucose [RHEA:10264]
